Organism: Tarenaya hassleriana
Source: MapMan bin assignment (PLAZA 5.0)

Subgroup 1 (89):
THA.LOC104798581 THA.LOC104799329 THA.LOC104800304 THA.LOC104800324 THA.LOC104801391 THA.LOC104801573 THA.LOC104801812 THA.LOC104802146 THA.LOC104802265 THA.LOC104802499 THA.LOC104802709 THA.LOC104803036 THA.LOC104803065 THA.LOC104803213 THA.LOC104803612 THA.LOC104803623 THA.LOC104803868 THA.LOC104804133 THA.LOC104805180 THA.LOC104806105 THA.LOC104806118 THA.LOC104806176 THA.LOC104806313 THA.LOC104806433 THA.LOC104806519
THA.LOC104807451 THA.LOC104807597 THA.LOC104807869 THA.LOC104808177 THA.LOC104809365 THA.LOC104809486 THA.LOC104809800 THA.LOC104810576 THA.LOC104810905 THA.LOC104811230 THA.LOC104811706 THA.LOC104811943 THA.LOC104812452 THA.LOC104812643 THA.LOC104812841 THA.LOC104812974 THA.LOC104813038 THA.LOC104813309 THA.LOC104813446 THA.LOC104813472 THA.LOC104813588 THA.LOC104813871 THA.LOC104814137 THA.LOC104814214 THA.LOC104814262
THA.LOC104814342 THA.LOC104814726 THA.LOC104815833 THA.LOC104816091 THA.LOC104817041 THA.LOC104817617 THA.LOC104817700 THA.LOC104817730 THA.LOC104817782 THA.LOC104818560 THA.LOC104818667 THA.LOC104819904 THA.LOC104819935 THA.LOC104819953 THA.LOC104820607 THA.LOC104820636 THA.LOC104821040 THA.LOC104821372 THA.LOC104821666 THA.LOC104822023 THA.LOC104822103 THA.LOC104822348 THA.LOC104822366 THA.LOC104822417 THA.LOC104823362
THA.LOC104823442 THA.LOC104823534 THA.LOC104824070 THA.LOC104824368 THA.LOC104824597 THA.LOC104824836 THA.LOC104825748 THA.LOC104826254 THA.LOC104826619 THA.LOC104827022 THA.LOC104827100 THA.LOC104827591 THA.LOC104827659 THA.LOC109116830

Subgroup 2 (13):
THA.LOC104814216, THA.LOC104818084, THA.LOC104810463, THA.LOC104815557, THA.LOC104810686, THA.LOC104800143, THA.LOC104807950, THA.LOC104799925, THA.LOC104812612, THA.LOC104814442, THA.LOC104820551, THA.LOC104806709, THA.LOC104811865

MapMan bin: RNA biosynthesis > transcriptional regulation > WRKY transcription factor activity
Identifier: 15.5.22
Parent bin: RNA biosynthesis > transcriptional regulation
Child terms with annotated genes: RNA biosynthesis > transcriptional regulation > WRKY transcription factor activity > transcription factor (WRKY) (89); RNA biosynthesis > transcriptional regulation > WRKY transcription factor activity > WRKY-regulatory transcriptional co-factor (VQ) (13)
